Organism: Mus musculus (translated from human by orthology)
Evidence: text mining, prediction, high-throughput screens or automatic expansion of pathway diagrams; not curated as such by hand

Text-mined or predicted regulation:
1. Transcription factors without a cited paper, each regulates transcription of [this gene product]: Ctcf, Ets1, Fos, Foxa1, Hnf4a, Stat1 [PAZAR, DoRothEA confidence D]; Usf1 [ENCODE-proximal]

Target: Exoc1
Identifier: Q6P1Y9